L-methionine biosynthesis via salvage pathway in Darwinula stevensoni

Class: Amino-acid biosynthesis. Proteins placed by automatic annotation (unreviewed entries).

Sub-pathway: L-methionine from S-methyl-5-thio-alpha-D-ribose 1-phosphate
Step 1 of 6: S-methyl-5-thioribose-1-phosphate isomerase (EC 5.3.1.23). Genes: DSTB1V02_LOCUS2359 (A0A7R8X866)
  5-(methylsulfanyl)-alpha-D-ribose 1-phosphate = 5-(methylsulfanyl)-D-ribulose 1-phosphate [RHEA:19989]
Step 2 of 6: methylthioribulose 1-phosphate dehydratase (EC 4.2.1.109). Genes: DSTB1V02_LOCUS12817 (A0A7R9FS27)
  5-(methylsulfanyl)-D-ribulose 1-phosphate = 5-methylsulfanyl-2,3-dioxopentyl phosphate + H2O [RHEA:15549]
Step 5 of 6: acireductone dioxygenase (Ni(2+)-requiring) (EC 1.13.11.53); acireductone dioxygenase (Fe(2+)-requiring) (EC 1.13.11.54). Genes: DSTB1V02_LOCUS1540 (A0A7R8X6K3)
  1,2-dihydroxy-5-(methylsulfanyl)pent-1-en-3-one + O2 = 3-(methylsulfanyl)propanoate + CO + formate + 2 H(+) [RHEA:14161]
  1,2-dihydroxy-5-(methylsulfanyl)pent-1-en-3-one + O2 = 4-methylsulfanyl-2-oxobutanoate + formate + 2 H(+) [RHEA:24504]
